KBase model GCF_000828915.1: Pantothenate and CoA biosynthesis
Organism: Serpentinimonas maccroryi
11 reactions and 8 genes.
The model file names no subsystems; reactions are grouped by the subsystem or pathway that their identifiers have in BiGG, VMH, KEGG or MetaCyc, so a group may be only a fragment of its pathway.

1. CoA:apo-[acyl-carrier-protein] pantetheinephosphotransferase, EC 2.7.8.-, 2.7.8.7
   CoA + apo-ACP <=> Adenosine 3-5-bisphosphate + ACP  (cytosol)
   Genes: SMCB_RS08305

2. ATP:pantothenate 4'-phosphotransferase, EC 2.7.1.33
   ATP + PAN <=> ADP + H+ + 4-phosphopantothenate  (cytosol)
   Genes: SMCB_RS09450

3. (R)-4'-Phosphopantothenate:L-cysteine ligase, EC 6.3.2.5
   CTP + L-Cysteine + 4-phosphopantothenate <=> PPi + CMP + 2 H+ + (R)-4'-Phosphopantothenoyl-L-cysteine  (cytosol)
   Genes: SMCB_RS04855

4. N-[(R)-4'-Phosphopantothenoyl]-L-cysteine carboxy-lyase, EC 4.1.1.36
   H+ + (R)-4'-Phosphopantothenoyl-L-cysteine => CO2 + Phosphopantetheine  (cytosol)
   Genes: SMCB_RS04855

5. ATP:pantetheine-4'-phosphate adenylyltransferase, EC 2.7.7.3
   ATP + Phosphopantetheine <=> PPi + Dephospho-CoA  (cytosol)
   Genes: SMCB_RS04315

6. ATP:dephospho-CoA 3'-phosphotransferase, EC 2.7.1.24
   ATP + Dephospho-CoA => ADP + CoA + H+  (cytosol)
   Genes: SMCB_RS00695

7. (R)-4'-Phosphopantothenate:L-cysteine ligase, EC 6.3.2.5, 6.3.2.51
   ATP + L-Cysteine + 4-phosphopantothenate => PPi + AMP + 2 H+ + (R)-4'-Phosphopantothenoyl-L-cysteine  (cytosol)
   Genes: SMCB_RS04855

8. (R)-Pantoate:NADP+ 2-oxidoreductase, EC 1.1.1.169
   NADP + Pantoate <=> NADPH + H+ + 2-Dehydropantoate  (cytosol)
   Genes: SMCB_RS07410

9. 5,10-Methylenetetrahydrofolate:3-methyl-2-oxobutanoate hydroxymethyltransferase, EC 2.1.2.11
   H2O + 3-Methyl-2-oxobutanoate + 5-10-Methylenetetrahydrofolate <=> Tetrahydrofolate + 2-Dehydropantoate  (cytosol)
   Genes: SMCB_RS06090

10. 2,3-Dihydroxy-3-methylbutanoate:NADP+ oxidoreductase (isomerizing), EC 1.1.1.86
   NADPH + H+ + ALCTT <=> NADP + 2,3-Dihydroxy-isovalerate  (cytosol)
   Genes: SMCB_RS07410

11. 2,3-Dihydroxy-3-methylbutanoate hydro-lyase, EC 4.2.1.9
   2,3-Dihydroxy-isovalerate => H2O + 3-Methyl-2-oxobutanoate  (cytosol)
   Genes: SMCB_RS06080

Genes: SMCB_RS04855, SMCB_RS06080, SMCB_RS00695, SMCB_RS04315, SMCB_RS08305, SMCB_RS09450, SMCB_RS07410, SMCB_RS06090